A KEGG organism pathway
Organism: Cronobacter muytjensii (Prokaryotes > Bacteria > Enterobacteria > Cronobacter)
Derived from the reference map by orthology, which does not show that the pathway is active here.

## Reactions
* Geraniol => Geranial. Geraniol + NADP+ <=> Geranial + NADPH + H+ (R03581, EC 1.1.1.183). Catalysed by alcohol/geraniol dehydrogenase (NADP+): AFK63_15880.
* 7-Methyl-3-oxo-6-octenoyl-CoA => 5-Methylhex-4-enoyl-CoA. 7-Methyl-3-oxo-6-octenoyl-CoA + CoA <=> 5-Methylhex-4-enoyl-CoA + Acetyl-CoA (R08091, EC 2.3.1.16). Catalysed by acetyl-CoA acyltransferase: fadI (AFK63_04370), fadA (AFK63_17080).
* (2E)-5-Methylhexa-2,4-dienoyl-CoA => 3-Hydroxy-5-methylhex-4-enoyl-CoA. (2E)-5-Methylhexa-2,4-dienoyl-CoA + H2O <=> 3-Hydroxy-5-methylhex-4-enoyl-CoA (R08093, EC 4.2.1.17). Catalysed by 3-hydroxyacyl-CoA dehydrogenase / enoyl-CoA hydratase / 3-hydroxybutyryl-CoA epimerase: fadJ (AFK63_04375); 3-hydroxyacyl-CoA dehydrogenase / enoyl-CoA hydratase / 3-hydroxybutyryl-CoA epimerase / enoyl-CoA isomerase: fadB (AFK63_17075).
* 3-Hydroxy-5-methylhex-4-enoyl-CoA => 5-Methyl-3-oxo-4-hexenoyl-CoA. 3-Hydroxy-5-methylhex-4-enoyl-CoA + NAD+ <=> 5-Methyl-3-oxo-4-hexenoyl-CoA + NADH + H+ (R08094, EC 1.1.1.35). Catalysed by 3-hydroxyacyl-CoA dehydrogenase / enoyl-CoA hydratase / 3-hydroxybutyryl-CoA epimerase: fadJ; 3-hydroxyacyl-CoA dehydrogenase / enoyl-CoA hydratase / 3-hydroxybutyryl-CoA epimerase / enoyl-CoA isomerase: fadB.
* 5-Methyl-3-oxo-4-hexenoyl-CoA => 3-Methylcrotonyl-CoA. 5-Methyl-3-oxo-4-hexenoyl-CoA + CoA <=> 3-Methylcrotonyl-CoA + Acetyl-CoA (R08095, EC 2.3.1.16). Catalysed by acetyl-CoA acyltransferase: fadI, fadA.
* cis-2-Methyl-5-isopropylhexa-2,5-dienoyl-CoA => 3-Hydroxy-2,6-dimethyl-5-methylene-heptanoyl-CoA. cis-2-Methyl-5-isopropylhexa-2,5-dienoyl-CoA + H2O <=> 3-Hydroxy-2,6-dimethyl-5-methylene-heptanoyl-CoA (R06411, EC 4.2.1.17). Catalysed by 3-hydroxyacyl-CoA dehydrogenase / enoyl-CoA hydratase / 3-hydroxybutyryl-CoA epimerase: fadJ; 3-hydroxyacyl-CoA dehydrogenase / enoyl-CoA hydratase / 3-hydroxybutyryl-CoA epimerase / enoyl-CoA isomerase: fadB.
* trans-2-Methyl-5-isopropylhexa-2,5-dienoyl-CoA => 3-Hydroxy-2,6-dimethyl-5-methylene-heptanoyl-CoA. trans-2-Methyl-5-isopropylhexa-2,5-dienoyl-CoA + H2O <=> 3-Hydroxy-2,6-dimethyl-5-methylene-heptanoyl-CoA (R06412, EC 4.2.1.17). Catalysed by 3-hydroxyacyl-CoA dehydrogenase / enoyl-CoA hydratase / 3-hydroxybutyryl-CoA epimerase: fadJ; 3-hydroxyacyl-CoA dehydrogenase / enoyl-CoA hydratase / 3-hydroxybutyryl-CoA epimerase / enoyl-CoA isomerase: fadB.
* Nerol => cis-Citral. Nerol + NADP+ <=> cis-Citral + NADPH + H+ (R08083, EC 1.1.1.183). Catalysed by alcohol/geraniol dehydrogenase (NADP+): AFK63_15880.

## Compounds on the reference map, across all species
Acetyl-CoA; 2-Methylpropanoyl-CoA; (+)-Camphor; (-)-Camphor; 3-(4-Methylpent-3-en-1-yl)pent-2-enedioyl-CoA; Geranial; Geraniol; Geranoyl-CoA; alpha-Pinene-oxide; 5-Oxo-1,2-campholide; (+)-Bornane-2,5-dione; 3-Methylcrotonyl-CoA; (+)-exo-5-Hydroxycamphor; (Z)-2-Methyl-5-isopropylhexa-2,5-dienal; 3-Hydroxy-3-(4-methylpent-3-en-1-yl)glutaryl-CoA; [(1R)-2,2,3-Trimethyl-5-oxocyclopent-3-enyl]acetyl-CoA; cis-Citral; (R)-(+)-Citronellal; beta-Citronellol; Nerol; alpha-Pinene; Pinocarvone; (S)-(-)-Citronellal; (-)-Citronellol; Myrtenol; Myrtenal; Myrtenic acid; Pinocarveol; trans-2-Methyl-5-isopropylhexa-2,5-dienal; trans-2-Methyl-5-isopropylhexa-2,5-dienoic acid; cis-2-Methyl-5-isopropylhexa-2,5-dienoic acid; trans-2-Methyl-5-isopropylhexa-2,5-dienoyl-CoA; cis-2-Methyl-5-isopropylhexa-2,5-dienoyl-CoA; 3-Hydroxy-2,6-dimethyl-5-methylene-heptanoyl-CoA; 2,6-Dimethyl-5-methylene-3-oxo-heptanoyl-CoA; 3-Isopropylbut-3-enoyl-CoA; 3-Isopropyl-3-butenoic acid; Geranic acid; Citronellate; Citronellyl-CoA; trans-Geranyl-CoA; 7-Methyl-3-oxo-6-octenoyl-CoA; (2E)-5-Methylhexa-2,4-dienoyl-CoA; 3-Hydroxy-5-methylhex-4-enoyl-CoA; 5-Methylhex-4-enoyl-CoA; 5-Methyl-3-oxo-4-hexenoyl-CoA; [(1R)-2,2,3-Trimethyl-5-oxocyclopent-3-enyl]acetate; Bornane-2,6-dione; [(2R)-3,3,4-Trimethyl-6-oxo-3,6-dihydro-1H-pyran-2-yl]acetyl-CoA; (+)-6-exo-Hydroxycamphor; (+)-6-endo-Hydroxycamphor; [(1S)-4-Hydroxy-2,2,3-trimethylcyclopent-3-enyl]acetate; (-)-Bornane-2,5-dione; (-)-5-Oxo-1,2-campholide; (-)-3-exo-Hydroxycamphor

The pathway described above: Pinene, camphor and geraniol degradation - Cronobacter muytjensii
KEGG pathway cmw00907
Class: Metabolism > Metabolism of terpenoids and polyketides

## Related pathways
* Valine, leucine and isoleucine degradation
